# Protein biosynthesis > translation initiation > Pre-Initiation Complex (PIC) module > eIF3 mRNA-to-PIC binding complex > component eIF3e

Organism: Chenopodium quinoa
Source: MapMan bin assignment (MapMan store resource 546)

Genes assigned to this bin (2):
- aur62026108-ra
- aur62024517-ra

Identifier: 17.3.1.3.5
Parent bin: Protein biosynthesis > translation initiation > Pre-Initiation Complex (PIC) module > eIF3 mRNA-to-PIC binding complex
